Gluconeogenesis in Thermococcus nautili

Class: Carbohydrate biosynthesis. Proteins placed by automatic annotation (unreviewed entries).

Member: phosphoenolpyruvate carboxykinase (GTP) (EC 4.1.1.32). Genes: pckG (BD01_0027, W8P2L7)
  oxaloacetate + GTP = phosphoenolpyruvate + GDP + CO2 [RHEA:10388]
Member: fructose-bisphosphatase (EC 3.1.3.11); fructose-bisphosphate aldolase (EC 4.1.2.13). Genes: fbp (BD01_1963, W8PNC6)
  beta-D-fructose 1,6-bisphosphate + H2O = beta-D-fructose 6-phosphate + phosphate [RHEA:11064]
  beta-D-fructose 1,6-bisphosphate = D-glyceraldehyde 3-phosphate + dihydroxyacetone phosphate [RHEA:14729]
Member: pyruvate, water dikinase (EC 2.7.9.2). Genes: BD01_0090 (W8NZ77)
  pyruvate + ATP + H2O = phosphoenolpyruvate + AMP + phosphate + 2 H(+) [RHEA:11364]
Member: triose-phosphate isomerase (EC 5.3.1.1). Genes: tpiA (BD01_1836, W8NVX6)
  D-glyceraldehyde 3-phosphate = dihydroxyacetone phosphate [RHEA:18585]
